TRNA-queuosine biosynthesis in Truepera radiovictrix DSM 17093

Class: tRNA modification. Proteins placed by automatic annotation (unreviewed entries).

Member: tRNA-guanosine(34) preQ1 transglycosylase (EC 2.4.2.29). Genes: tgt (Trad_1766, D7CQA0)
  7-aminomethyl-7-carbaguanine + guanosine(34) in tRNA = 7-aminomethyl-7-carbaguanosine(34) in tRNA + guanine [RHEA:24104]
